Pathway: Lysine biosynthesis - Aquisalimonas sp. 2447
KEGG pathway nax00300
Organism: Aquisalimonas sp. 2447 (Prokaryotes > Bacteria > other Gammaproteobacteria > Aquisalimonas)
The steps and any description are KEGG's general ones. This genome's genes are matched to them by orthology.
Class: Metabolism > Amino acid metabolism

Lysine biosynthesis, succinyl-DAP pathway, aspartate => lysine (module M00016, complete in this genome)
(1) L-Aspartate => 4-Phospho-L-aspartate. ATP + L-Aspartate <=> ADP + 4-Phospho-L-aspartate (R00480, EC 2.7.2.4). Catalysed by aspartate kinase: HC341_08135.
(2) 4-Phospho-L-aspartate => L-Aspartate 4-semialdehyde. L-Aspartate 4-semialdehyde + Orthophosphate + NADP+ <=> 4-Phospho-L-aspartate + NADPH + H+ (R02291, EC 1.2.1.11). Catalysed by aspartate-semialdehyde dehydrogenase: asd (HC341_05400).
(3) L-Aspartate 4-semialdehyde => (2S,4S)-4-Hydroxy-2,3,4,5-tetrahydrodipicolinate. L-Aspartate 4-semialdehyde + Pyruvate <=> (2S,4S)-4-Hydroxy-2,3,4,5-tetrahydrodipicolinate + H2O (R10147, EC 4.3.3.7). Catalysed by 4-hydroxy-tetrahydrodipicolinate synthase: HC341_02375.
(4) (2S,4S)-4-Hydroxy-2,3,4,5-tetrahydrodipicolinate => 2,3,4,5-Tetrahydrodipicolinate. 2,3,4,5-Tetrahydrodipicolinate + NAD+ + H2O <=> (2S,4S)-4-Hydroxy-2,3,4,5-tetrahydrodipicolinate + NADH + H+ (R04198, EC 1.17.1.8). Catalysed by 4-hydroxy-tetrahydrodipicolinate reductase: dapB (HC341_08375). Alternatively: 2,3,4,5-Tetrahydrodipicolinate + NADP+ + H2O <=> (2S,4S)-4-Hydroxy-2,3,4,5-tetrahydrodipicolinate + NADPH + H+ (R04199, EC 1.17.1.8). Catalysed by 4-hydroxy-tetrahydrodipicolinate reductase: dapB.
(5) 2,3,4,5-Tetrahydrodipicolinate => N-Succinyl-2-L-amino-6-oxoheptanedioate. Succinyl-CoA + 2,3,4,5-Tetrahydrodipicolinate + H2O <=> CoA + N-Succinyl-2-L-amino-6-oxoheptanedioate (R04365, EC 2.3.1.117). Catalysed by 2,3,4,5-tetrahydropyridine-2,6-dicarboxylate N-succinyltransferase: dapD (HC341_10525).
(6) N-Succinyl-2-L-amino-6-oxoheptanedioate <=> N-Succinyl-LL-2,6-diaminoheptanedioate. N-Succinyl-LL-2,6-diaminoheptanedioate + 2-Oxoglutarate <=> N-Succinyl-2-L-amino-6-oxoheptanedioate + L-Glutamate (R04475, EC 2.6.1.17). Catalysed by acetylornithine/N-succinyldiaminopimelate aminotransferase: HC341_06710; N-succinyldiaminopimelate aminotransferase: dapC (HC341_10520).
(7) N-Succinyl-LL-2,6-diaminoheptanedioate => LL-2,6-Diaminoheptanedioate. N-Succinyl-LL-2,6-diaminoheptanedioate + H2O <=> Succinate + LL-2,6-Diaminoheptanedioate (R02734, EC 3.5.1.18). Catalysed by succinyl-diaminopimelate desuccinylase: dapE (HC341_10535).
(8) LL-2,6-Diaminoheptanedioate <=> meso-2,6-Diaminoheptanedioate (R02735, EC 5.1.1.7). Catalysed by diaminopimelate epimerase: dapF (HC341_00180).
(9) meso-2,6-Diaminoheptanedioate => L-Lysine. meso-2,6-Diaminoheptanedioate <=> L-Lysine + CO2 (R00451, EC 4.1.1.20). Catalysed by diaminopimelate decarboxylase: lysA (HC341_00185), HC341_15845.

Further reactions
- meso-2,6-Diaminoheptanedioate => UDP-N-acetylmuramoyl-L-alanyl-gamma-D-glutamyl-meso-2,6-diaminopimelate. ATP + UDP-N-acetylmuramoyl-L-alanyl-D-glutamate + meso-2,6-Diaminoheptanedioate <=> ADP + Orthophosphate + UDP-N-acetylmuramoyl-L-alanyl-gamma-D-glutamyl-meso-2,6-diaminopimelate (R02788, EC 6.3.2.13). Catalysed by UDP-N-acetylmuramoyl-L-alanyl-D-glutamate--2,6-diaminopimelate ligase: HC341_14400.
- UDP-N-acetylmuramoyl-L-alanyl-gamma-D-glutamyl-meso-2,6-diaminopimelate => UDP-N-acetylmuramoyl-L-alanyl-D-glutamyl-6-carboxy-L-lysyl-D-alanyl-D-alanine. ATP + UDP-N-acetylmuramoyl-L-alanyl-gamma-D-glutamyl-meso-2,6-diaminopimelate + D-Alanyl-D-alanine <=> ADP + Orthophosphate + UDP-N-acetylmuramoyl-L-alanyl-D-glutamyl-6-carboxy-L-lysyl-D-alanyl-D-alanine (R04617, EC 6.3.2.10). Catalysed by UDP-N-acetylmuramoyl-tripeptide--D-alanyl-D-alanine ligase: HC341_14395.
- L-Homoserine <=> L-Aspartate 4-semialdehyde. L-Homoserine + NAD+ <=> L-Aspartate 4-semialdehyde + NADH + H+ (R01773, EC 1.1.1.3). Catalysed by homoserine dehydrogenase: HC341_10325.
- L-Homoserine <=> L-Aspartate 4-semialdehyde. L-Homoserine + NADP+ <=> L-Aspartate 4-semialdehyde + NADPH + H+ (R01775, EC 1.1.1.3). Catalysed by homoserine dehydrogenase: HC341_10325.

Modules complete in this genome
- Lysine biosynthesis, succinyl-DAP pathway, aspartate => lysine (M00016)
